A KEGG organism pathway
Organism: Sediminibacterium longum (Prokaryotes > Bacteria > Bacteroidota > Sediminibacterium)
The steps and any description are KEGG's general ones. This genome's genes are matched to them by orthology.
Only part of this genome's gene assignments is listed here.

Reactions:
2-(1,2-Epoxy-1,2-dihydrophenyl)acetyl-CoA <=> 2-Oxepin-2(3H)-ylideneacetyl-CoA (R09837, EC 5.3.3.18). Catalysed by 2-(1,2-epoxy-1,2-dihydrophenyl)acetyl-CoA isomerase: paaG (KACHI17_15700).
3-Oxo-5,6-dehydrosuberyl-CoA => 5-Carboxy-2-pentenoyl-CoA. 3-Oxo-5,6-dehydrosuberyl-CoA + CoA <=> 5-Carboxy-2-pentenoyl-CoA + Acetyl-CoA (R09839, EC 2.3.1.223). Catalysed by 2-(1,2-epoxy-1,2-dihydrophenyl)acetyl-CoA isomerase: paaG.
Phenylpyruvate <=> L-Phenylalanine. L-Phenylalanine + 2-Oxoglutarate <=> Phenylpyruvate + L-Glutamate (R00694, EC 2.6.1.9). Catalysed by histidinol-phosphate aminotransferase: hisC_2 (KACHI17_10530).

This pathway is Phenylalanine metabolism - Sediminibacterium longum.
KEGG pathway slog00360
Class: Metabolism > Amino acid metabolism
